MapMan bin: Photosynthesis > photophosphorylation > photosystem I > LHC-I complex > component LHCa3
Species: Zea mays
Database: MapMan bin assignment (MapMan store resource 537)
Identifier: 1.1.4.1.3
Parent bin: Photosynthesis > photophosphorylation > photosystem I > LHC-I complex

Genes assigned to this bin (1):
- LOC100282214 (chlorophyll a-b binding protein 8)
